7-cyano-7-deazaguanine biosynthesis in Thermaurantimonas aggregans

Class: Purine metabolism. Proteins placed by automatic annotation (unreviewed entries).

Member: 6-carboxytetrahydropterin synthase (EC 4.1.2.50). Genes: JCM31826_08610 (A0A401XK35), JCM31826_14280 (A0A401XLQ3), ygcM (JCM31826_20350, A0A401XNL2)
  7,8-dihydroneopterin 3'-triphosphate + H2O = 6-carboxy-5,6,7,8-tetrahydropterin + triphosphate + acetaldehyde + 2 H(+) [RHEA:27966]
Member: 7-carboxy-7-deazaguanine synthase (EC 4.3.99.3). Genes: queE (JCM31826_21300, A0A401XNP6)
  6-carboxy-5,6,7,8-tetrahydropterin + H(+) = 7-carboxy-7-carbaguanine + NH4(+) [RHEA:27974]
